Methanogenesis from CO(2) in candidate division MSBL1 archaeon SCGC-AAA261O19

Class: One-carbon metabolism. Proteins placed by automatic annotation (unreviewed entries).

Sub-pathway: 5,10-methenyl-5,6,7,8-tetrahydromethanopterin from CO(2)
Step 1 of 3: formylmethanofuran dehydrogenase (EC 1.2.7.12). Genes: AKJ48_00810 (A0A133VES9)
  N-formylmethanofuran + 2 oxidized [2Fe-2S]-[ferredoxin] + H2O = methanofuran + 2 reduced [2Fe-2S]-[ferredoxin] + CO2 + H(+) [RHEA:19841]
